FMN biosynthesis in Mycolicibacterium aurum

Class: Cofactor biosynthesis. Proteins placed by automatic annotation (unreviewed entries).

Sub-pathway: FMN from riboflavin (ATP route)
Step 1 of 1: riboflavin kinase (EC 2.7.1.26); FAD synthase (EC 2.7.7.2). Genes: ribF (NCTC10437_02200, A0A448IND5)
  riboflavin + ATP = FMN + ADP + H(+) [RHEA:14357]
  FMN + ATP + H(+) = FAD + diphosphate [RHEA:17237]
